Organism: Halobaculum saliterrae. Proteins placed by automatic annotation (unreviewed entries).

Sub-pathway: 1,4-dihydroxy-2-naphthoate from chorismate
Step 2 of 7: 2-succinyl-5-enolpyruvyl-6-hydroxy-3-cyclohexene-1-carboxylic-acid synthase (EC 2.2.1.9). Genes: menD (GRX01_06545, A0A6B0SYF3)
  isochorismate + 2-oxoglutarate + H(+) = 5-enolpyruvoyl-6-hydroxy-2-succinyl-cyclohex-3-ene-1-carboxylate + CO2 [RHEA:25593]
Step 4 of 7: o-succinylbenzoate synthase (EC 4.2.1.113). Genes: menC (GRX01_06520, A0A6B0SQR8)
  (1R,6R)-6-hydroxy-2-succinyl-cyclohexa-2,4-diene-1-carboxylate = 2-succinylbenzoate + H2O [RHEA:10196]
Step 6 of 7: 1,4-dihydroxy-2-naphthoyl-CoA synthase (EC 4.1.3.36). Genes: menB (GRX01_06535, A0A6B0SPZ9)
  2-succinylbenzoyl-CoA + H(+) = 1,4-dihydroxy-2-naphthoyl-CoA + H2O [RHEA:26562]

Pathway: 1,4-dihydroxy-2-naphthoate biosynthesis (quinol/quinone metabolism) in Halobaculum saliterrae.
